Steroid degradation in Ornithorhynchus anatinus
Subsystem of Path2Models BMID000000141074, a genome-scale metabolic model of Ornithorhynchus anatinus. It holds 2 reactions and 1 gene.
The model assigns no subsystems; reactions are grouped by the KEGG pathway of their KEGG reaction, so a group may be only a fragment of its pathway. Arrows are two-way because the pipeline did not curate directions.

reaction | equation | compartment | EC | gene rule | PMID
Testosterone:NAD+ 17-oxidoreductase | H(+) + NADH(2-) + androstenedione ⇌ testosterone + NAD(+) | intracellular | 1.1.1.239, 1.1.1.51, 1.1.1.62, 1.1.1.63 | HSD17B2 | -
Testosterone:NADP+ 17-oxidoreductase | H(+) + androstenedione + NADPH ⇌ testosterone + NADP(+) | intracellular | 1.1.1.239, 1.1.1.51, 1.1.1.62, 1.1.1.63, 1.1.1.64 | HSD17B2 | -